Organism: Paracidovorax anthurii. Proteins placed by automatic annotation (unreviewed entries).

Sub-pathway: L-histidine from 5-phospho-alpha-D-ribose 1-diphosphate
Step 1 of 9: ATP phosphoribosyltransferase (EC 2.4.2.17). Genes: hisG (AX018_102357, A0A328Z2G9)
  1-(5-phospho-beta-D-ribosyl)-ATP + diphosphate = 5-phospho-alpha-D-ribose 1-diphosphate + ATP [RHEA:18473]
Step 2 of 9: phosphoribosyl-ATP diphosphatase (EC 3.6.1.31). Genes: hisE (AX018_106516, A0A328YUZ3)
  1-(5-phospho-beta-D-ribosyl)-ATP + H2O = 1-(5-phospho-beta-D-ribosyl)-5'-AMP + diphosphate + H(+) [RHEA:22828]
Step 3 of 9: phosphoribosyl-AMP cyclohydrolase (EC 3.5.4.19); phosphoribosyl-ATP diphosphatase (EC 3.6.1.31). Genes: hisI (AX018_106515, A0A328YWB3)
  1-(5-phospho-beta-D-ribosyl)-5'-AMP + H2O = 1-(5-phospho-beta-D-ribosyl)-5-[(5-phospho-beta-D-ribosylamino)methylideneamino]imidazole-4-carboxamide [RHEA:20049]
  1-(5-phospho-beta-D-ribosyl)-ATP + H2O = 1-(5-phospho-beta-D-ribosyl)-5'-AMP + diphosphate + H(+) [RHEA:22828]
Step 4 of 9: 1-(5-phosphoribosyl)-5-[(5-phosphoribosylamino)methylideneamino]imidazole-4-carboxamide isomerase (EC 5.3.1.16). Genes: hisA (AX018_102364, A0A328Z2R7)
  1-(5-phospho-beta-D-ribosyl)-5-[(5-phospho-beta-D-ribosylamino)methylideneamino]imidazole-4-carboxamide = 5-[(5-phospho-1-deoxy-D-ribulos-1-ylimino)methylamino]-1-(5-phospho-beta-D-ribosyl)imidazole-4-carboxamide [RHEA:15469]
Step 5 of 9: imidazole glycerol-phosphate synthase (EC 4.3.2.10). Genes: hisF (AX018_106514, A0A328YNF7)
  5-[(5-phospho-1-deoxy-D-ribulos-1-ylimino)methylamino]-1-(5-phospho-beta-D-ribosyl)imidazole-4-carboxamide + L-glutamine = D-erythro-1-(imidazol-4-yl)glycerol 3-phosphate + 5-amino-1-(5-phospho-beta-D-ribosyl)imidazole-4-carboxamide + L-glutamate + H(+) [RHEA:24793]
Step 5 of 9: imidazole glycerol-phosphate synthase (EC 4.3.2.10); glutaminase (EC 3.5.1.2). Genes: hisH (AX018_102363, A0A328ZC30)
  5-[(5-phospho-1-deoxy-D-ribulos-1-ylimino)methylamino]-1-(5-phospho-beta-D-ribosyl)imidazole-4-carboxamide + L-glutamine = D-erythro-1-(imidazol-4-yl)glycerol 3-phosphate + 5-amino-1-(5-phospho-beta-D-ribosyl)imidazole-4-carboxamide + L-glutamate + H(+) [RHEA:24793]
  L-glutamine + H2O = L-glutamate + NH4(+) [RHEA:15889]
Step 6 of 9: imidazoleglycerol-phosphate dehydratase (EC 4.2.1.19). Genes: hisB (AX018_102362, A0A328ZDQ0)
  D-erythro-1-(imidazol-4-yl)glycerol 3-phosphate = 3-(imidazol-4-yl)-2-oxopropyl phosphate + H2O [RHEA:11040]
Step 7 of 9: histidinol-phosphate transaminase (EC 2.6.1.9). Genes: hisC (AX018_102361, A0A328Z584)
  L-histidinol phosphate + 2-oxoglutarate = 3-(imidazol-4-yl)-2-oxopropyl phosphate + L-glutamate [RHEA:23744]
Step 9 of 9: histidinol dehydrogenase (EC 1.1.1.23). Genes: hisD (AX018_102358, A0A328Z6S1)
  L-histidinol + 2 NAD(+) + H2O = L-histidine + 2 NADH + 3 H(+) [RHEA:20641]

Not placed at a step:
Other members. Genes: hisZ (AX018_10975, A0A328YDZ5)

Pathway: L-histidine biosynthesis (amino-acid biosynthesis) in Paracidovorax anthurii.
